iMK735 (YeastsModels): Sterol Biosynthesis
Organism: Yarrowia lipolytica CLIB122
29 reactions and 22 genes.

1. C s24 sterol reductase endoplamic reticular (C24STRer), EC 1.3.1.71
   Ergosta 5 7 22 24 28 tetraen 3beta ol + H + Nicotinamide adenine dinucleotide phosphate reduced → Ergosterol + Nicotinamide adenine dinucleotide phosphate  (endoplasmic_Reticulum)
   Genes: YALI0D19206g

2. Hydroxymethylglutaryl CoA reductase (HMGCOAR), EC 1.1.1.34
   Coenzyme A + R Mevalonate + 2 Nicotinamide adenine dinucleotide phosphate ⇌ 2 H + Hydroxymethylglutaryl CoA + 2 Nicotinamide adenine dinucleotide phosphate reduced  (cytosol)
   Genes: YALI0E04807g

3. Hydroxymethylglutaryl CoA synthase (HMGCOAS), EC 4.1.3.5
   Coenzyme A + H + Hydroxymethylglutaryl CoA ⇌ Acetoacetyl CoA + Acetyl CoA + H2O  (cytosol)
   Genes: YALI0F30481g

4. Hydroxymethylglutaryl CoA synthase mitochondrial (HMGCOASm), EC 4.1.3.5
   Coenzyme A + H + Hydroxymethylglutaryl CoA ⇌ Acetoacetyl CoA + Acetyl CoA + H2O  (mitochondria)
   Genes: YALI0F30481g

5. lanosterol synthase (LNSTLS), EC 5.4.99.7
   S Squalene 2 3 epoxide → Lanosterol  (cytosol)
   Genes: YALI0F04378p

6. cytochrome P450 lanosterol 14 alpha demethylase NADP (LNS14DM), EC 1.14.13.70
   2 H + Lanosterol + 3 Nicotinamide adenine dinucleotide phosphate reduced + 3 O2 → 4 4 dimethylcholesta 8 14 24 trienol + Formate + 4 H2O + 3 Nicotinamide adenine dinucleotide phosphate  (cytosol)
   Genes: YALI0B05126G

7. C 14 sterol reductase (C14STR)
   4 4 dimethylcholesta 8 14 24 trienol + H + Nicotinamide adenine dinucleotide phosphate reduced → 4 4 dimethylzymosterol + Nicotinamide adenine dinucleotide phosphate  (cytosol)
   Genes: YALI0B23298g

8. C 4 sterol methyl oxidase 4 4 dimethylzymosterol (C4STMO1), EC 1.14.13.72
   4 4 dimethylzymosterol + 3 H + 3 Nicotinamide adenine dinucleotide phosphate reduced + 3 O2 → 4 Methylzymosterol intermediate 1 + 4 H2O + 3 Nicotinamide adenine dinucleotide phosphate  (cytosol)
   Genes: YALI0F11297g

9. C 3 sterol dehydrogenase 4 methylzymosterol (C3STDH1), EC 5.3.3.1
   4 Methylzymosterol intermediate 1 + Nicotinamide adenine dinucleotide → 4 Methylzymosterol intermediate 2 + CO2 + H + Nicotinamide adenine dinucleotide reduced  (cytosol)
   Genes: YALI0C22165g

10. C 3 sterol keto reductase 4 methylzymosterol (C3STKR1), EC 1.1.1.270
   4 Methylzymosterol intermediate 2 + H + Nicotinamide adenine dinucleotide phosphate reduced → 4 methylzymosterol + Nicotinamide adenine dinucleotide phosphate  (cytosol)
   Genes: YALI0B17644g

11. C 4 sterol methyl oxidase 4 methylzymosterol (C4STMO2), EC 1.14.13.72
   4 methylzymosterol + 3 H + 3 Nicotinamide adenine dinucleotide phosphate reduced + 3 O2 → 4 H2O + 3 Nicotinamide adenine dinucleotide phosphate + zymosterol intermediate 1  (cytosol)
   Genes: YALI0F11297g

12. C 3 sterol dehydrogenase zymosterol (C3STDH2), EC 5.3.3.1
   Nicotinamide adenine dinucleotide + zymosterol intermediate 1 → CO2 + H + Nicotinamide adenine dinucleotide reduced + zymosterol intermediate 2  (cytosol)
   Genes: YALI0C22165g

13. C 3 sterol keto reductase zymosterol (C3STKR2)
   H + Nicotinamide adenine dinucleotide phosphate reduced + zymosterol intermediate 2 → Nicotinamide adenine dinucleotide phosphate + zymosterol  (cytosol)
   Genes: YALI0B17644g

14. cholestenol delta isomerase lumped reaction (CHLSTI), EC 5.3.3.5
   S Adenosyl L methionine + O2 + zymosterol → S Adenosyl L homocysteine + Ergosta 5 7 22 24 28 tetraen 3beta ol + H + 2 H2O  (cytosol)

15. S adenosyl methionine delta 24 sterol c methyltransferase (SAM24MT), EC 2.1.1.41
   S Adenosyl L methionine + zymosterol → S Adenosyl L homocysteine + fecosterol + H  (cytosol)
   Genes: YALI0F08701g

16. C 8 sterol isomerase (C8STI)
   fecosterol → episterol  (cytosol)
   Genes: YALI0E32065g

17. C 5 sterol desaturase (C5STDS)
   episterol + H + Nicotinamide adenine dinucleotide phosphate reduced + O2 → ergosta 5 7 24 28 trienol + 2 H2O + Nicotinamide adenine dinucleotide phosphate  (cytosol)
   Genes: YALI0D20878g

18. C 22 sterol desaturase NADP (C22STDS)
   ergosta 5 7 24 28 trienol + H + Nicotinamide adenine dinucleotide phosphate reduced + O2 → Ergosta 5 7 22 24 28 tetraen 3beta ol + 2 H2O + Nicotinamide adenine dinucleotide phosphate  (cytosol)
   Genes: YALI0A18062g

19. mevalonate kinase atp (MEVK1), EC 2.7.1.36
   ATP + R Mevalonate → R 5 Phosphomevalonate + ADP + H  (cytosol)
   Genes: YALI0B16038g

20. phosphomevalonate kinase (PMEVK), EC 2.7.4.2
   R 5 Phosphomevalonate + ATP → R 5 Diphosphomevalonate + ADP  (cytosol)
   Genes: YALI0E06193g

21. diphosphomevalonate decarboxylase (DPMVD), EC 4.1.1.33
   R 5 Diphosphomevalonate + ATP → ADP + CO2 + Isopentenyl diphosphate + Phosphate  (cytosol)
   Genes: YALI0F05632g

22. dimethylallyltranstransferase (DMATT), EC 2.5.1.1
   Dimethylallyl diphosphate + Isopentenyl diphosphate → Geranyl diphosphate + Diphosphate  (cytosol)
   Genes: YALI0D17050g and YALI0E05753g

23. geranyltranstransferase (GRTT), EC 2.5.1.10
   Geranyl diphosphate + Isopentenyl diphosphate → Farnesyl diphosphate + Diphosphate  (cytosol)
   Genes: YALI0D17050g and YALI0E05753g

24. Squalene synthase (SQLS), EC 2.5.1.21
   2 Farnesyl diphosphate + H + Nicotinamide adenine dinucleotide phosphate reduced → Nicotinamide adenine dinucleotide phosphate + 2 Diphosphate + Squalene  (cytosol)
   Genes: YALI0A10076g

25. isopentenyl diphosphate D isomerase (IPDDI), EC 5.3.3.2
   Isopentenyl diphosphate ⇌ Dimethylallyl diphosphate  (cytosol)
   Genes: YALI0F04015g

26. mevalonate kinase ctp (MEVK2), EC 2.7.1.36
   CTP + R Mevalonate → R 5 Phosphomevalonate + CDP + H  (cytosol)
   Genes: YALI0B16038g

27. mevalonate kinase gtp (MEVK3), EC 2.7.1.36
   GTP + R Mevalonate → R 5 Phosphomevalonate + GDP + H  (cytosol)
   Genes: YALI0B16038g

28. mevalonate kinase utp (MEVK4), EC 2.7.1.36
   R Mevalonate + UTP → R 5 Phosphomevalonate + H + UDP  (cytosol)
   Genes: YALI0B16038g

29. Squalene epoxidase endoplasmic reticular NADP (SQLEr), EC 1.14.13.132
   H + Nicotinamide adenine dinucleotide phosphate reduced + O2 + Squalene → S Squalene 2 3 epoxide + H2O + Nicotinamide adenine dinucleotide phosphate  (endoplasmic_Reticulum)
   Genes: YALI0E15730g and YALI0D04422g

Genes: YALI0B23298g, YALI0A18062g, YALI0D19206g, YALI0C22165g, YALI0B17644g, YALI0F11297g, YALI0D20878g, YALI0E32065g, YALI0D17050g, YALI0E05753g, YALI0F05632g, YALI0E04807g, YALI0F30481g, YALI0F04015g, YALI0B05126G, YALI0F04378p, YALI0B16038g, YALI0E06193g, YALI0F08701g, YALI0E15730g, YALI0D04422g, YALI0A10076g